Biotin metabolism in Acinetobacter baumannii AB31
Subsystem of AGORA2 Acinetobacter baumannii AB31, a genome-scale metabolic model of Acinetobacter baumannii AB31, version 2.01. It holds 5 reactions and 7 genes.

1. 8-amino-7-oxononanoate synthase, EC 2.3.1.47
   L-alanine + H+ + Pimeloyl-CoA ⇌ 8-Amino-7-oxononanoate + CO2 + CoA  (cytosol)
   Genes: Acinetobacter_baumannii_AB31__.RAST.CDS.1035

2. adenosylmethionine-8-amino-7-oxononanoate transaminase, EC 2.6.1.62
   8-Amino-7-oxononanoate + S-Adenosyl-L-methionine ⇌ S-Adenosyl-4-methylthio-2-oxobutanoate + 7,8-Diaminononanoate  (cytosol)
   Genes: Acinetobacter_baumannii_AB31__.RAST.CDS.1034

3. dethiobiotin synthase, EC 6.3.3.3
   ATP + CO2 + 7,8-Diaminononanoate → ADP + Dethiobiotin + 3 H+ + phosphate  (cytosol)
   Genes: Acinetobacter_baumannii_AB31__.RAST.CDS.1037

4. Biotin synthase, EC 2.8.1.6
   S-Adenosyl-L-methionine + Dethiobiotin + Sulfur → Biotin + 5-Deoxyadenosine + H+ + L-methionine  (cytosol)
   Genes: Acinetobacter_baumannii_AB31__.RAST.CDS.1909

5. biotin-carboxyl-carrier-protein:carbon-dioxide ligase (ADP-forming)
   Holocarboxylase (biotin covalent bound to Lys residue of apoC) + ATP + Bicarbonate → ADP + Carboxybiotin-carboxyl-carrier protein + H+ + phosphate  (cytosol)
   Genes: unknown gene and (Acinetobacter_baumannii_AB31__.RAST.CDS.629 or Acinetobacter_baumannii_AB31__.RAST.CDS.1613) and (Acinetobacter_baumannii_AB31__.RAST.CDS.630 or Acinetobacter_baumannii_AB31__.RAST.CDS.1613) and unknown gene

Genes: Acinetobacter_baumannii_AB31__.RAST.CDS.1034, Acinetobacter_baumannii_AB31__.RAST.CDS.1035, Acinetobacter_baumannii_AB31__.RAST.CDS.629, Acinetobacter_baumannii_AB31__.RAST.CDS.1613, Acinetobacter_baumannii_AB31__.RAST.CDS.630, Acinetobacter_baumannii_AB31__.RAST.CDS.1909, Acinetobacter_baumannii_AB31__.RAST.CDS.1037